Organism: Photobacterium malacitanum. Proteins placed by automatic annotation (unreviewed entries).

Sub-pathway: CoA from (R)-pantothenate
Step 1 of 5: pantothenate kinase (EC 2.7.1.33). Genes: coaX (PMAL9190_03912, A0A1Y6MR81)
  (R)-pantothenate + ATP = (R)-4'-phosphopantothenate + ADP + H(+) [RHEA:16373]
Step 3 of 5: phosphopantothenoylcysteine decarboxylase (EC 4.1.1.36); phosphopantothenate--cysteine ligase (CTP) (EC 6.3.2.5). Genes: coaBC (PMAL9190_02783, A0A1Y6MMJ7)
  N-[(R)-4-phosphopantothenoyl]-L-cysteine + H(+) = (R)-4'-phosphopantetheine + CO2 [RHEA:16793]
  (R)-4'-phosphopantothenate + L-cysteine + CTP = N-[(R)-4-phosphopantothenoyl]-L-cysteine + CMP + diphosphate + H(+) [RHEA:19397]
Step 4 of 5: pantetheine-phosphate adenylyltransferase (EC 2.7.7.3). Genes: coaD (PMAL9190_02776, A0A1Y6MKC8)
  (R)-4'-phosphopantetheine + ATP + H(+) = 3'-dephospho-CoA + diphosphate [RHEA:19801]
Step 5 of 5: dephospho-CoA kinase (EC 2.7.1.24). Genes: coaE (PMAL9190_02587, A0A1Y6MLS5)
  3'-dephospho-CoA + ATP = ADP + CoA + H(+) [RHEA:18245]

Pathway: coenzyme A biosynthesis (cofactor biosynthesis) in Photobacterium malacitanum.
